Regulon: LOC103853804 targets
Species: Brassica rapa
Database: PlantRegMap

Genes with the motif in their promoter (633):
LOC103827534, LOC103827552, LOC103827596, LOC103827940, LOC103828066, LOC103828181, LOC103828258, LOC103828273, LOC103828295, LOC103828320, LOC103828499, LOC103828516, LOC103828518, LOC103828547, LOC103828558, LOC103828714, LOC103828817, LOC103828920, LOC103828927, LOC103828949, LOC103829133, LOC103829147, LOC103829210, LOC103829262, LOC103829332,
LOC103829400, LOC103829439, LOC103829505, LOC103829527, LOC103829552, LOC103829694, LOC103829700, LOC103829959, LOC103830034, LOC103830129, LOC103830142, LOC103830180, LOC103830217, LOC103830274, LOC103830296, LOC103830313, LOC103830375, LOC103830464, LOC103830471, LOC103830515, LOC103830524, LOC103830612, LOC103830650, LOC103830813, LOC103830824,
LOC103830886, LOC103830896, LOC103830979, LOC103831082, LOC103831192, LOC103831271, LOC103831306, LOC103831561, LOC103831621, LOC103831669, LOC103831977, LOC103832130, LOC103832169, LOC103832249, LOC103832301, LOC103832354, LOC103832358, LOC103832445, LOC103832651, LOC103832659, LOC103832689, LOC103832888, LOC103832938, LOC103833614, LOC103833691,
LOC103833693, LOC103833814, LOC103833850, LOC103833968, LOC103834059, LOC103834098, LOC103834099, LOC103834170, LOC103834567, LOC103834606, LOC103834635, LOC103834697, LOC103834699, LOC103834776, LOC103834938, LOC103834999, LOC103835062, LOC103835113, LOC103835117, LOC103835217, LOC103835503, LOC103835533, LOC103835599, LOC103835800, LOC103835801,
LOC103835825, LOC103835970, LOC103836036, LOC103836037, LOC103836157, LOC103836187, LOC103836290, LOC103836420, LOC103836503, LOC103836576, LOC103836645, LOC103836687, LOC103836715, LOC103836868, LOC103836931, LOC103836959, LOC103837063, LOC103837072, LOC103837174, LOC103837212, LOC103837289, LOC103837386, LOC103837466, LOC103837509, LOC103837511,
LOC103837567, LOC103837763, LOC103837780, LOC103837884, LOC103837892, LOC103837902, LOC103837903, LOC103837971, LOC103838086, LOC103838095, LOC103838234, LOC103838358, LOC103838370, LOC103838492, LOC103838556, LOC103838564, LOC103838615, LOC103838630, LOC103838783, LOC103838824, LOC103838830, LOC103839037, LOC103839076, LOC103839153, LOC103839206,
LOC103839409, LOC103839618, LOC103839623, LOC103839669, LOC103839677, LOC103839764, LOC103839845, LOC103840036, LOC103840041, LOC103840060, LOC103840068, LOC103840073, LOC103840090, LOC103840120, LOC103840129, LOC103840154, LOC103840167, LOC103840300, LOC103840421, LOC103840431, LOC103840557, LOC103840613, LOC103840665, LOC103840676, LOC103840706,
LOC103840745, LOC103840758, LOC103840829, LOC103840837, LOC103840846, LOC103840909, LOC103841011, LOC103841256, LOC103841287, LOC103841325, LOC103841396, LOC103841421, LOC103841510, LOC103841514, LOC103841705, LOC103841716, LOC103841717, LOC103841889, LOC103842027, LOC103842096, LOC103842098, LOC103842140, LOC103842245, LOC103842326, LOC103842380,
LOC103842461, LOC103842567, LOC103842623, LOC103842644, LOC103842685, LOC103842686, LOC103842828, LOC103843213, LOC103843391, LOC103843435, LOC103843522, LOC103843595, LOC103843663, LOC103843763, LOC103843852, LOC103843979, LOC103844386, LOC103844634, LOC103844667, LOC103844679, LOC103844683, LOC103844798, LOC103844909, LOC103844910, LOC103844915,
LOC103844954, LOC103845037, LOC103845086, LOC103845258, LOC103845260, LOC103845279, LOC103845592, LOC103845639, LOC103845668, LOC103845778, LOC103845792, LOC103845812, LOC103845817, LOC103845818, LOC103845854, LOC103846238, LOC103846328, LOC103846343, LOC103846495, LOC103846520, LOC103846584, LOC103846701, LOC103846707, LOC103846827, LOC103846943,
LOC103847102, LOC103847163, LOC103847165, LOC103847175, LOC103847253, LOC103847319, LOC103847339, LOC103847473, LOC103847652, LOC103847769, LOC103847870, LOC103848151, LOC103848331, LOC103848593, LOC103848594, LOC103848742, LOC103849136, LOC103849207, LOC103849210, LOC103849214, LOC103849304, LOC103849311, LOC103849524, LOC103849660, LOC103849667,
LOC103849673, LOC103849696, LOC103849857, LOC103849868, LOC103849967, LOC103850004, LOC103850020, LOC103850128, LOC103850199, LOC103850228, LOC103850284, LOC103850311, LOC103850436, LOC103850493, LOC103850535, LOC103850602, LOC103850658, LOC103850770, LOC103850780, LOC103850781, LOC103850810, LOC103851031, LOC103851043, LOC103851102, LOC103851193,
LOC103851195, LOC103851248, LOC103851379, LOC103851438, LOC103851474, LOC103851491, LOC103851510, LOC103851608, LOC103851840, LOC103851849, LOC103851870, LOC103851876, LOC103851929, LOC103851993, LOC103852005, LOC103852090, LOC103852182, LOC103852196, LOC103852223, LOC103852540, LOC103852599, LOC103852640, LOC103852715, LOC103852729, LOC103852955,
LOC103853123, LOC103853127, LOC103853139, LOC103853207, LOC103853227, LOC103853253, LOC103853277, LOC103853333, LOC103853399, LOC103853423, LOC103853519, LOC103853670, LOC103853673, LOC103853697, LOC103853954, LOC103854187, LOC103854302, LOC103854337, LOC103854408, LOC103854432, LOC103854451, LOC103854564, LOC103854631, LOC103854751, LOC103854783,
LOC103854898, LOC103855102, LOC103855472, LOC103855500, LOC103855706, LOC103855709, LOC103855729, LOC103855743, LOC103856046, LOC103856071, LOC103856109, LOC103856142, LOC103856256, LOC103856580, LOC103856701, LOC103856835, LOC103856838, LOC103856955, LOC103856956, LOC103857013, LOC103857213, LOC103857398, LOC103857399, LOC103857414, LOC103857608,
LOC103857634, LOC103857636, LOC103857679, LOC103858031, LOC103858102, LOC103858161, LOC103858191, LOC103858282, LOC103858288, LOC103858303, LOC103858371, LOC103858384, LOC103858556, LOC103858686, LOC103858790, LOC103858803, LOC103858828, LOC103858845, LOC103858847, LOC103858848, LOC103858853, LOC103858967, LOC103858983, LOC103859254, LOC103859300,
LOC103859321, LOC103859361, LOC103859575, LOC103859583, LOC103859629, LOC103859751, LOC103859779, LOC103859790, LOC103860020, LOC103860206, LOC103860437, LOC103860577, LOC103860609, LOC103860855, LOC103860869, LOC103861000, LOC103861031, LOC103861062, LOC103861204, LOC103861266, LOC103861342, LOC103861427, LOC103861525, LOC103861545, LOC103861606,
LOC103861744, LOC103861799, LOC103861816, LOC103861932, LOC103861936, LOC103862029, LOC103862039, LOC103862060, LOC103862065, LOC103862101, LOC103862145, LOC103862449, LOC103862483, LOC103862503, LOC103862613, LOC103862735, LOC103862762, LOC103862767, LOC103862822, LOC103862845, LOC103862877, LOC103863079, LOC103863093, LOC103863130, LOC103863140,
LOC103863208, LOC103863300, LOC103863305, LOC103863313, LOC103863360, LOC103863434, LOC103863449, LOC103863467, LOC103863493, LOC103863495, LOC103863873, LOC103863902, LOC103863920, LOC103863958, LOC103863978, LOC103864071, LOC103864416, LOC103864493, LOC103864547, LOC103864560, LOC103864604, LOC103864646, LOC103864824, LOC103864903, LOC103864972,
LOC103864973, LOC103865042, LOC103865117, LOC103865154, LOC103865212, LOC103865266, LOC103865269, LOC103865299, LOC103865327, LOC103865428, LOC103865688, LOC103865716, LOC103865870, LOC103865885, LOC103865927, LOC103865928, LOC103865929, LOC103865931, LOC103866238, LOC103866240, LOC103866245, LOC103866547, LOC103866561, LOC103866622, LOC103866647,
LOC103866701, LOC103866708, LOC103866844, LOC103866884, LOC103866952, LOC103867219, LOC103867359, LOC103867415, LOC103867494, LOC103867504, LOC103867534, LOC103867541, LOC103867599, LOC103867695, LOC103867788, LOC103867874, LOC103867917, LOC103868160, LOC103868168, LOC103868219, LOC103868228, LOC103868245, LOC103868286, LOC103868435, LOC103868562,
LOC103868756, LOC103868834, LOC103868874, LOC103868908, LOC103868940, LOC103869047, LOC103869170, LOC103869202, LOC103869213, LOC103869214, LOC103869244, LOC103869297, LOC103869299, LOC103869310, LOC103869512, LOC103869653, LOC103869782, LOC103869856, LOC103869888, LOC103869966, LOC103869985, LOC103870069, LOC103870256, LOC103870438, LOC103870533,
LOC103870535, LOC103870681, LOC103870893, LOC103870894, LOC103870948, LOC103871076, LOC103871099, LOC103871101, LOC103871227, LOC103871288, LOC103871311, LOC103871364, LOC103871407, LOC103871465, LOC103871564, LOC103871566, LOC103871599, LOC103871601, LOC103871607, LOC103871825, LOC103871892, LOC103871893, LOC103871966, LOC103871992, LOC103872120,
LOC103872165, LOC103872219, LOC103872220, LOC103872256, LOC103872372, LOC103872580, LOC103872597, LOC103872620, LOC103872680, LOC103872767, LOC103872768, LOC103872778, LOC103872781, LOC103872940, LOC103873045, LOC103873128, LOC103873141, LOC103873208, LOC103873316, LOC103873420, LOC103873501, LOC103873581, LOC103873667, LOC103873739, LOC103873759,
LOC103873821, LOC103873947, LOC103874071, LOC103874094, LOC103874147, LOC103874153, LOC103874475, LOC103874665, LOC103874673, LOC103874849, LOC103874856, LOC103874969, LOC103874970, LOC103875025, LOC103875079, LOC103875150, LOC103875241, LOC103875244, LOC103875328, LOC103875382, MIR5713, MIR5720, MIR5725, TRNAF-GAA, TRNAG-GCC,
TRNAH-GUG, TRNAK-UUU, TRNAL-UAA, TRNAP-AGG, TRNAR-ACG, TRNAR-CCG, TRNAR-UCU, TRNAV-AAC
